L-phenylalanine biosynthesis in Sphingobium wenxiniae

Class: Amino-acid biosynthesis. Proteins placed by automatic annotation (unreviewed entries).

Sub-pathway: phenylpyruvate from prephenate
Step 1 of 1: prephenate dehydratase (EC 4.2.1.51). Genes: ATN00_19905 (A0A0S3F3K1), IQ35_00732 (A0A562KN39)
  prephenate + H(+) = 3-phenylpyruvate + CO2 + H2O [RHEA:21648]
